Organism: Trochodendron aralioides
Source: MapMan bin assignment (PLAZA 5.0)

Genes assigned to this bin (16):
TAR628G0130, TAR636G3255, TAR624G0416, TAR633G1964, TAR623G0800, TAR623G0481, TAR636G3580, TAR374G0048, TAR375G0587, TAR629G0458, TAR636G1441, TAR374G0373, TAR636G0439, TAR383G0192, TAR636G2097, TAR376G0845

MapMan bin: Multi-process regulation > Rop-GTPase regulatory system > RopGEF guanine nucleotide exchange factor activities > exchange factor (PRONE)
Identifier: 27.4.3.1
Parent bin: Multi-process regulation > Rop-GTPase regulatory system > RopGEF guanine nucleotide exchange factor activities
